# Predicted complex BMI1-CBX2-CBX4-CBX7 and others
Organism: Homo sapiens
Complex Portal accession: CPX-22738

Components:
CBX4 (E3 SUMO-protein ligase CBX4, UniProt O00257)
CBX7 (Chromobox protein homolog 7, UniProt O95931)
BMI1 (Polycomb complex protein BMI-1, UniProt P35226)
PCGF2 (Polycomb group RING finger protein 2, UniProt P35227)
PHC1 (Polyhomeotic-like protein 1, UniProt P78364)
CBX2 (Chromobox protein homolog 2, UniProt Q14781)
SFMBT2 (Scm-like with four MBT domains protein 2, UniProt Q5VUG0)
PHC2 (Polyhomeotic-like protein 2, UniProt Q8IXK0)
PHC3 (Polyhomeotic-like protein 3, UniProt Q8NDX5)
SCMH1 (Polycomb protein SCMH1, UniProt Q96GD3)
CBX8 (Chromobox protein homolog 8, UniProt Q9HC52)
SCML1 (Sex comb on midleg-like protein 1, UniProt Q9UN30)

hu.MAP: huMAP3_09551.1
Evidence: machine learning method evidence used in automatic assertion (ECO:0008004)